PpGpp biosynthesis in Vibrio pectenicida

Class: Purine metabolism. Proteins placed by automatic annotation (unreviewed entries).

Sub-pathway: ppGpp from GDP
Step 1 of 1: guanosine-3',5'-bis(diphosphate) 3'-diphosphatase (EC 3.1.7.2). Genes: EJA03_01535 (A0A3R9EJE4)
  guanosine 3',5'-bis(diphosphate) + H2O = GDP + diphosphate + H(+) [RHEA:14253]

Sub-pathway: ppGpp from GTP
Step 2 of 2: guanosine-5'-triphosphate,3'-diphosphate diphosphatase (EC 3.6.1.40). Genes: gppA (EJA03_05080, A0A427U6A0)
  guanosine 3'-diphosphate 5'-triphosphate + H2O = guanosine 3',5'-bis(diphosphate) + phosphate + H(+) [RHEA:13073]
